# C5-Branched dibasic acid metabolism - Candidatus Methanospirare jalkutatii
KEGG pathway mjk00660
Organism: Candidatus Methanospirare jalkutatii (Prokaryotes > Archaea > Methanobacteriota > Methanospirare)
Derived from the reference map by orthology, which does not show that the pathway is active here.
Only part of this genome's gene assignments is listed here.
Class: Metabolism > Carbohydrate metabolism

[Reactions]
- Pyruvate => (S)-2-Acetolactate. (S)-2-Acetolactate + CO2 <=> 2 Pyruvate (R00226, EC 2.2.1.6). Catalysed by acetolactate synthase I/II/III large subunit: ilvB (N2V74_02110), ilvB (N2V74_03750); acetolactate synthase I/III small subunit: ilvN (N2V74_02115), ilvN (N2V74_03745).
